# Coenzyme metabolism > tetrapyrrol biosynthesis > heme synthesis and modification > phytochromobilin synthase

Organism: Chondrus crispus
Source: MapMan bin assignment (Mercator4 X4, Ensembl Plants 39)

Genes assigned to this bin (1):
- CHC_T00003760001 (hypothetical protein)

Identifier: 7.12.5.3
Parent bin: Coenzyme metabolism > tetrapyrrol biosynthesis > heme synthesis and modification
